# Protein homeostasis > proteolysis > cysteine-type peptidase activities > C1-class protease (Papain)

Organism: Davidia involucrata
Source: MapMan bin assignment (PLAZA 5.0)

Genes assigned to this bin (29):
- Dinv08792
- Dinv08783
- Dinv16760
- Dinv31983
- Dinv26855
- Dinv08791
- Dinv35929
- Dinv39469
- Dinv25557
- Dinv23480
- Dinv04619
- Dinv30026
- Dinv11034
- Dinv30024
- Dinv40669
- Dinv04620
- Dinv08782
- Dinv42022
- Dinv05502
- Dinv04623
- Dinv39475
- Dinv15747
- Dinv03516
- Dinv39274
- Dinv08790
- Dinv04621
- Dinv40661
- Dinv16759
- Dinv36386

Identifier: 19.4.1.1
Parent bin: Protein homeostasis > proteolysis > cysteine-type peptidase activities
